Organism: Nitrosomonas communis. Proteins placed by automatic annotation (unreviewed entries).

Sub-pathway: dimethylallyl diphosphate from (2E)-4-hydroxy-3-methylbutenyl diphosphate
Step 1 of 1: 4-hydroxy-3-methylbut-2-enyl diphosphate reductase (EC 1.17.7.4). Genes: ispH (AAW31_18085, A0A0F7KJL2)
  isopentenyl diphosphate + 2 oxidized [2Fe-2S]-[ferredoxin] + H2O = (2E)-4-hydroxy-3-methylbut-2-enyl diphosphate + 2 reduced [2Fe-2S]-[ferredoxin] + 2 H(+) [RHEA:24488]
  dimethylallyl diphosphate + 2 oxidized [2Fe-2S]-[ferredoxin] + H2O = (2E)-4-hydroxy-3-methylbut-2-enyl diphosphate + 2 reduced [2Fe-2S]-[ferredoxin] + 2 H(+) [RHEA:24825]
Step 1 of 1: 4-hydroxy-3-methylbut-2-enyl diphosphate reductase (EC 1.17.7.4). Genes: ispH (SAMN05421863_100949, A0A1I4MBB9)
  dimethylallyl diphosphate + 2 oxidized [2Fe-2S]-[ferredoxin] + H2O = (2E)-4-hydroxy-3-methylbut-2-enyl diphosphate + 2 reduced [2Fe-2S]-[ferredoxin] + 2 H(+) [RHEA:24825]
  isopentenyl diphosphate + 2 oxidized [2Fe-2S]-[ferredoxin] + H2O = (2E)-4-hydroxy-3-methylbut-2-enyl diphosphate + 2 reduced [2Fe-2S]-[ferredoxin] + 2 H(+) [RHEA:24488]

Pathway: dimethylallyl diphosphate biosynthesis (isoprenoid biosynthesis) in Nitrosomonas communis.
